# Carbohydrate metabolism > gluconeogenesis > pyruvate orthophosphate dikinase activity

Organism: Ostreococcus lucimarinus
Source: MapMan bin assignment (Mercator4 X4, Ensembl Plants 39)

Carbohydrate metabolism > gluconeogenesis > pyruvate orthophosphate dikinase activity > pyruvate orthophosphate dikinase (2):
OSTLU_16882, OSTLU_29856

Carbohydrate metabolism > gluconeogenesis > pyruvate orthophosphate dikinase activity > regulatory pyruvate orthophosphate dikinase kinase (1):
- OSTLU_33216 (hypothetical protein)

Identifier: 3.11.2
Parent bin: Carbohydrate metabolism > gluconeogenesis
Child terms with annotated genes: Carbohydrate metabolism > gluconeogenesis > pyruvate orthophosphate dikinase activity > pyruvate orthophosphate dikinase (2); Carbohydrate metabolism > gluconeogenesis > pyruvate orthophosphate dikinase activity > regulatory pyruvate orthophosphate dikinase kinase (1)
